RNA processing > pre-mRNA splicing > U2-type-intron-specific major spliceosome > U2 small nuclear ribonucleoprotein particle (snRNP) > pre-mRNA splicing factor (SPF31)
Oryza sativa ssp. japonica, MapMan bin assignment (PLAZA 5.0)

Identifier: 16.2.1.2.7
Parent bin: RNA processing > pre-mRNA splicing > U2-type-intron-specific major spliceosome > U2 small nuclear ribonucleoprotein particle (snRNP)

Genes assigned to this bin (1):
- LOC4332320 (uncharacterized LOC4332320)
